Pathway: Histidine metabolism - Pedobacter ginsengisoli
KEGG pathway pgs00340
Organism: Pedobacter ginsengisoli (Prokaryotes > Bacteria > Bacteroidota > Pedobacter)
The steps and any description are KEGG's general ones. This genome's genes are matched to them by orthology.
Only part of this genome's gene assignments is listed here.
Class: Metabolism > Amino acid metabolism

Histidine biosynthesis, PRPP => histidine (module M00026, complete in this genome)
1) 5-Phospho-alpha-D-ribose 1-diphosphate <=> 1-(5-Phospho-D-ribosyl)-ATP. 1-(5-Phospho-D-ribosyl)-ATP + Diphosphate <=> ATP + 5-Phospho-alpha-D-ribose 1-diphosphate (R01071, EC 2.4.2.17). Catalysed by ATP phosphoribosyltransferase: CPT03_12380.
2) 1-(5-Phospho-D-ribosyl)-ATP => Phosphoribosyl-AMP. 1-(5-Phospho-D-ribosyl)-ATP + H2O <=> Phosphoribosyl-AMP + Diphosphate (R04035, EC 3.6.1.31). Catalysed by phosphoribosyl-AMP cyclohydrolase / phosphoribosyl-ATP pyrophosphohydrolase: CPT03_12415.
3) Phosphoribosyl-AMP => 5-(5-Phospho-D-ribosylaminoformimino)-1-(5-phosphoribosyl)-imidazole-4-carboxamide. Phosphoribosyl-AMP + H2O <=> 5-(5-Phospho-D-ribosylaminoformimino)-1-(5-phosphoribosyl)-imidazole-4-carboxamide (R04037, EC 3.5.4.19). Catalysed by phosphoribosyl-AMP cyclohydrolase / phosphoribosyl-ATP pyrophosphohydrolase: CPT03_12415.
4) 5-(5-Phospho-D-ribosylaminoformimino)-1-(5-phosphoribosyl)-imidazole-4-carboxamide <=> N-(5'-Phospho-D-1'-ribulosylformimino)-5-amino-1-(5''-phospho-D-ribosyl)-4-imidazolecarboxamide (R04640, EC 5.3.1.16). Catalysed by phosphoribosylformimino-5-aminoimidazole carboxamide ribotide isomerase: hisA (CPT03_12405).
5) N-(5'-Phospho-D-1'-ribulosylformimino)-5-amino-1-(5''-phospho-D-ribosyl)-4-imidazolecarboxamide => D-erythro-1-(Imidazol-4-yl)glycerol 3-phosphate. N-(5'-Phospho-D-1'-ribulosylformimino)-5-amino-1-(5''-phospho-D-ribosyl)-4-imidazolecarboxamide + L-Glutamine <=> D-erythro-1-(Imidazol-4-yl)glycerol 3-phosphate + 1-(5'-Phosphoribosyl)-5-amino-4-imidazolecarboxamide + L-Glutamate (R04558, EC 4.3.2.10). Catalysed by imidazole glycerol-phosphate synthase subunit HisF: CPT03_12410; imidazole glycerol-phosphate synthase subunit HisH: hisH (CPT03_12400).
6) D-erythro-1-(Imidazol-4-yl)glycerol 3-phosphate => 3-(Imidazol-4-yl)-2-oxopropyl phosphate. D-erythro-1-(Imidazol-4-yl)glycerol 3-phosphate <=> 3-(Imidazol-4-yl)-2-oxopropyl phosphate + H2O (R03457, EC 4.2.1.19). Catalysed by imidazoleglycerol-phosphate dehydratase / histidinol-phosphatase: CPT03_12395.
7) 3-(Imidazol-4-yl)-2-oxopropyl phosphate <=> L-Histidinol phosphate. L-Histidinol phosphate + 2-Oxoglutarate <=> 3-(Imidazol-4-yl)-2-oxopropyl phosphate + L-Glutamate (R03243, EC 2.6.1.9). Catalysed by histidinol-phosphate aminotransferase: hisC (CPT03_12390).
8) L-Histidinol phosphate => L-Histidinol. L-Histidinol phosphate + H2O <=> L-Histidinol + Orthophosphate (R03013, EC 3.1.3.15). Catalysed by imidazoleglycerol-phosphate dehydratase / histidinol-phosphatase: CPT03_12395.
9) L-Histidinol => L-Histidinal. L-Histidinol + NAD+ <=> L-Histidinal + NADH + H+ (R03012, EC 1.1.1.23). Catalysed by histidinol dehydrogenase: hisD (CPT03_12385).
10) L-Histidinal => L-Histidine. L-Histidinal + H2O + NAD+ <=> L-Histidine + NADH + H+ (R01163, EC 1.1.1.23). Catalysed by histidinol dehydrogenase: hisD.

Histidine degradation, histidine => N-formiminoglutamate => glutamate (module M00045, complete in this genome)
1) L-Histidine => Urocanate. L-Histidine <=> Urocanate + Ammonia (R01168, EC 4.3.1.3). Catalysed by histidine ammonia-lyase: hutH (CPT03_19695).
2) Urocanate => 4-Imidazolone-5-propanoate. 4-Imidazolone-5-propanoate <=> Urocanate + H2O (R02914, EC 4.2.1.49). Catalysed by urocanate hydratase: hutU (CPT03_19680).
3) 4-Imidazolone-5-propanoate => N-Formimino-L-glutamate. 4-Imidazolone-5-propanoate + H2O <=> N-Formimino-L-glutamate (R02288, EC 3.5.2.7). Catalysed by imidazolonepropionase: CPT03_18505.
4) N-Formimino-L-glutamate => N-Formyl-L-glutamate. Reaction R02286.
5) N-Formyl-L-glutamate => L-Glutamate. Reaction R00525.
Alternative to steps 4-5: N-Formimino-L-glutamate => L-Glutamate. N-Formimino-L-glutamate + H2O <=> L-Glutamate + Formamide (R02285, EC 3.5.3.8). Catalysed by formiminoglutamase: CPT03_18510, CPT03_20075.

Further reactions
Imidazole-4-acetaldehyde => Imidazole-4-acetate. Imidazole-4-acetaldehyde + NAD+ + H2O <=> Imidazole-4-acetate + NADH + H+ (R04065, EC 1.2.1.3). Catalysed by aldehyde dehydrogenase (NAD+): CPT03_18480.
N-Methylhistamine => Methylimidazole acetaldehyde. N-Methylhistamine + H2O + Oxygen <=> Methylimidazole acetaldehyde + Ammonia + Hydrogen peroxide (R04674, EC 1.4.3.4). Catalysed by monoamine oxidase: CPT03_09920.

Modules complete in this genome
Histidine biosynthesis, PRPP => histidine (M00026)
Histidine degradation, histidine => N-formiminoglutamate => glutamate (M00045)
